MapMan bin: Solute transport > carrier-mediated transport > choline transporter (CHER/CTL1)
Species: Eragrostis curvula
Database: MapMan bin assignment (PLAZA 5.0)
Identifier: 24.2.25
Parent bin: Solute transport > carrier-mediated transport

Genes assigned to this bin (2):
- EJB05_10350
- EJB05_40214
